Organism: Pseudolactococcus piscium. Proteins placed by automatic annotation (unreviewed entries).

Member: glucose-1-phosphate adenylyltransferase (EC 2.7.7.27). Genes: glgC (RU86_GL000038, A0A2A5S5S7)
  alpha-D-glucose 1-phosphate + ATP + H(+) = ADP-alpha-D-glucose + diphosphate [RHEA:12120]
Member: starch synthase (EC 2.4.1.21). Genes: glgA (RU86_GL000040, A0A2A5S5R3)
  [(1->4)-alpha-D-glucosyl](n) + ADP-alpha-D-glucose = [(1->4)-alpha-D-glucosyl](n+1) + ADP + H(+) [RHEA:18189]
Other members. Genes: RU86_GL000037 (A0A2A5S5U0)

Pathway: glycogen biosynthesis (glycan biosynthesis) in Pseudolactococcus piscium.
